N(7)-methylguanine-tRNA biosynthesis in Pandoraea terrae

Class: tRNA modification. Proteins placed by automatic annotation (unreviewed entries).

Member: tRNA (guanine(46)-N(7))-methyltransferase (EC 2.1.1.33). Genes: trmB (PTE30175_01471, A0A5E4TPG0)
  guanosine(46) in tRNA + S-adenosyl-L-methionine = N(7)-methylguanosine(46) in tRNA + S-adenosyl-L-homocysteine [RHEA:42708]
